Vibrio cholerae SA10G

Carbohydrate-active enzymes of this genome, by CAZy family (locus or protein name [GenBank protein]).
Taxonomy ID: 666
Lineage: cellular organisms; Bacteria; Pseudomonadati; Pseudomonadota; Gammaproteobacteria; Vibrionales; Vibrionaceae; Vibrio
Glycoside Hydrolases (GH) in 33 proteins; GlycosylTransferases (GT) in 33 proteins; Polysaccharide Lyases (PL) in 1 proteins; Carbohydrate Esterases (CE) in 3 proteins; Auxiliary Activitys (AA) in 2 proteins; Carbohydrate-Binding Modules (CBM) in 15 proteins

GH1 (1): HPY11_06495 [QKU59366.1]
GH2 (1): HPY11_02875 [QKU58700.1]
GH3 (1): HPY11_10525 (NagZ) [QKU60108.1]
GH9 (1): HPY11_10905 [QKU60180.1]
GH13 (3): HPY11_09605 (TreC) [QKU59939.1]; HPY11_18040 [QKU61493.1]; HPY11_14760 [QKU60944.1]
GH18 (1): HPY11_16630 [QKU61234.1]
GH18+CBM5 (2): HPY11_13760 [QKU60756.1]; HPY11_08745 [QKU59782.1]
GH20 (3): HPY11_03405 [QKU58799.1]; HPY11_03810 [QKU58861.1]; HPY11_10915 [QKU60182.1]
GH23 (3): HPY11_10490 (SltY) [QKU60101.1]; HPY11_11585 (MltC) [QKU60303.1]; HPY11_09805 (MltF) [QKU59978.1]
GH23+CBM50+CBM50+CBM50 (1): HPY11_03315 [QKU58782.1]
GH32 (1): HPY11_16455 [QKU61200.1]
GH36 (1): HPY11_05705 [QKU59226.1]
GH73 (1): HPY11_03530 (FlgJ) [QKU58824.1]
GH77 (1): HPY11_13700 (MalQ) [QKU60744.1]
GH94 (1): HPY11_10920 [QKU60183.1]
GH102 (1): HPY11_02965 (MltA) [QKU58717.1]
GH103 (1): HPY11_04735 [QKU59039.1]
GH186 (1): HPY11_07760 [QKU59602.1]
GHnc (3): HPY11_14770 [QKU60946.1]; HPY11_04460 (MltG) [QKU58985.1]; HPY11_09420 [QKU59910.1]
GT1 (1): HPY11_02165 [QKU58565.1]
GT2 (7): HPY11_12840 [QKU60496.1]; HPY11_12690 [QKU60469.1]; HPY11_07765 (MdoH) [QKU59603.1]; HPY11_12895 [QKU60505.1]; HPY11_12880 [QKU60502.1]; HPY11_12705 [QKU60471.1]; HPY11_12770 [QKU60482.1]
GT2+GT4 (1): HPY11_12790 [QKU60486.1]
GT4 (5): HPY11_09525 [QKU60699.1]; HPY11_12785 [QKU60485.1]; HPY11_12680 [QKU60467.1]; HPY11_09550 [QKU59933.1]; HPY11_12670 [QKU60465.1]
GT4+CE4 (1): HPY11_12845 [QKU60497.1]
GT5 (1): HPY11_05535 (GlgA) [QKU59193.1]
GT9 (3): HPY11_12900 [QKU60506.1]; HPY11_12890 [QKU60504.1]; HPY11_12850 (WaaF) [QKU60498.1]
GT19 (1): HPY11_03270 (LpxB) [QKU58773.1]
GT26 (1): HPY11_09515 [QKU59927.1]
GT28 (1): HPY11_02575 (MurG) [QKU58644.1]
GT30 (1): HPY11_12860 [QKU60500.1]
GT32 (1): HPY11_12855 [QKU60499.1]
GT35 (1): HPY11_13695 [QKU60743.1]
GT51 (2): HPY11_10970 (MrcB) [QKU60192.1]; HPY11_01435 [QKU58429.1]
GT119 (2): HPY11_02570 (FtsW) [QKU58643.1]; HPY11_09415 (MrdB) [QKU59909.1]
GT121 (1): HPY11_12835 [QKU60495.1]
GT123 (1): HPY11_12675 [QKU60466.1]
GTnc (1): HPY11_12780 [QKU60484.1]
PLnc (1): HPY11_09505 [QKU59925.1]
CE9 (1): HPY11_09210 (NagA) [QKU59868.1]
CE11 (1): HPY11_02600 (LpxC) [QKU58649.1]
AA10+CBM5 (1): HPY11_14250 [QKU60847.1]
AA10+CBM73 (1): HPY11_17890 (GbpA) [QKU61795.1]
CBM5+GH18 (1): HPY11_17350 [QKU61370.1]
CBM5+GH19 (1): HPY11_10050 [QKU60024.1]
CBM41+CBM48+GH13 (1): HPY11_01145 (PulA) [QKU58371.1]
CBM48+GH13 (2): HPY11_18875 (GlgX) [QKU61648.1]; HPY11_13705 (GlgB) [QKU60745.1]
CBM50 (3): HPY11_00170 [QKU58205.1]; HPY11_11310 (NlpD) [QKU60250.1]; HPY11_13975 [QKU60796.1]
CBM50+CBM50+CBM50 (1): HPY11_12195 [QKU60391.1]